pyrimidine ribonucleosides salvage II

Organism: Zea mays Tzi8
Source: MaizeGDB_E2P2_Tzi8 E2P2 pathway table (computationally predicted pathway/genome database)

Reactions in order:
1. H+ + H2O + cytidine => uridine + ammonium (EC 3.5.4.5; CYTIDEAM2-RXN)
   enzyme: cytidine deaminase, encoded by Zm00042ab160200, Zm00042ab378160
2. uridine + H2O => D-ribofuranose + uracil (EC 3.2.2.3; URIDINE-NUCLEOSIDASE-RXN)
   enzyme: uridine nucleosidase, encoded by Zm00042ab040240, Zm00042ab182130

Genes (4): Zm00042ab160200, Zm00042ab378160, Zm00042ab040240, Zm00042ab182130

Identifier: PWY-6556
Pathway class: Pyrimidine Nucleotide Salvage; Pyrimidine Ribonucleoside Degradation
Evidence in the reference record: experimental

Summary (from the reference record of this pathway):
In plants, the pyrimidine nucleoside cytidine is first deaminated by cytidine deaminase to uridine [PMID 10024464, 10469156]. Uridine, also a pyrimidine nucleoside, is hydrolyzed by uridine nucleosidase to free the pyrimidine base uracil by removal of the sugar ribose group [PMID 19293370]. Both uracil and uridine can be scavenged to pyrimidine nucleotide via a salvage pathway. Alternatively, uracil can be further degraded to beta-alanine by releasing NH3 and CO2 in a three step reductive pathway (uracil degradation II (reductive)). Beta-alanine is a precursor of pentothenate and coenzyme A. In contrast, in E. coli and mammals, uridine is converted by uridine phosphorylase to the free uracil base and a phosphorylated ribose (pyrimidine ribonucleosides degradation I).
